Organism: Sorghum bicolor
Source: MapMan bin assignment (PLAZA 5.0)

Genes assigned to this bin (3):
- LOC8061052 (uncharacterized LOC8061052)
- LOC8069804 (uncharacterized LOC8069804)
- LOC8082201 (uncharacterized LOC8082201)

MapMan bin: Cellular respiration > oxidative phosphorylation > ATP synthase complex > membrane MF0 subcomplex > subunit g
Identifier: 2.4.6.1.5
Parent bin: Cellular respiration > oxidative phosphorylation > ATP synthase complex > membrane MF0 subcomplex
